Selenocompound metabolism - Thermoleptolyngbya sichuanensis
KEGG pathway theu00450
Organism: Thermoleptolyngbya sichuanensis (Prokaryotes > Bacteria > Cyanobacteriota > Thermoleptolyngbya)
Projected from a reference pathway through KEGG orthologs, so not all of it need apply to this organism.
Class: Metabolism > Metabolism of other amino acids

[Reactions]
  L-Selenocysteine => L-Alanine + Hydrogen selenide. L-Selenocysteine + Reduced acceptor <=> Hydrogen selenide + L-Alanine + Acceptor (R03599, EC 4.4.1.16). Catalysed by cysteine desulfurase / selenocysteine lyase: sufS (HPC62_10960).
  Hydrogen selenide => Selenophosphoric acid. ATP + Hydrogen selenide + H2O <=> AMP + Selenophosphoric acid + Orthophosphate (R03595, EC 2.7.9.3). Catalysed by selenide, water dikinase: selD (HPC62_08400).
  Selenate => Adenylyl selenate. ATP + Selenate <=> Diphosphate + Adenylyl selenate (R04929, EC 2.7.7.4). Catalysed by sulfate adenylyltransferase: sat (HPC62_03155).
  Selenohomocysteine => L-Selenomethionine. Selenohomocysteine + 5-Methyltetrahydropteroyltri-L-glutamate <=> L-Selenomethionine + Tetrahydropteroyltri-L-glutamate (R09365, EC 2.1.1.13). Catalysed by 5-methyltetrahydrofolate--homocysteine methyltransferase: metH (HPC62_14730).
  L-Selenomethionine => Selenomethionyl-tRNA(Met). ATP + L-Selenomethionine + tRNA(Met) <=> AMP + Diphosphate + Selenomethionyl-tRNA(Met) (R04773, EC 6.1.1.10). Catalysed by methionyl-tRNA synthetase: HPC62_19800.
  Selenite => Hydrogen selenide. Hydrogen selenide + 3 NADP+ + 3 H2O <=> Selenite + 3 NADPH + 5 H+ (R03596, EC 1.8.1.9). Catalysed by thioredoxin reductase (NADPH): HPC62_02640, trxB (HPC62_14300).
  Methylselenic acid => Methaneselenol. 2 NADPH + 2 H+ + Methylselenic acid <=> 2 NADP+ + 2 H2O + Methaneselenol (R09372, EC 1.8.1.9). Catalysed by thioredoxin reductase (NADPH): HPC62_02640, trxB.
